S-methyl-5-thio-α-D-ribose 1-phosphate degradation I

Organism: Lactuca sativa
Source: LettuceCyc enzyme list, placed on PMN pathways by enzyme name (computationally predicted pathway/genome database)

Identifier: PWY-4361
Pathway class: S-methyl-5-thio-α-D-ribose 1-phosphate Degradation
Part of: L-methionine salvage cycle II (plants)
Linked pathways: S-methyl-5-thio-α-D-ribose 1-phosphate -> S-methyl-5'-thioadenosine degradation II; L-methionine -> S-adenosyl-L-methionine biosynthesis

Summary (from the reference record of this pathway):
General Background Polyamines, organic molecules with multiple amino groups, are critical for proper regulation of the cell cycle, and are synthesized in large amounts in rapidly growing cells. During polyamine synthesis L-methionine is consumed through the utilization of S-adenosyl-L-methionine (SAM), in a reaction that releases S-methyl-5'-thioadenosine (MTA) (see the pathway spermidine biosynthesis I for an example). MTA is a strong inhibitor of polyamine biosynthesis and transmethylation reactions, and its concentration is tightly regulated. This control is achieved through the methionine salvage I (bacteria and plants) pathway, where MTA is recycled through a series of reactions that convert its 5-methylthio-D-ribose moiety to L-methionine. About This Pathway The methionine salvage pathway is found in a wide variety of organisms, including bacteria, protozoa, plants and mammals. It has been partially characterized for a number of organisms, including rat [PMID 7852397, 7068632, 7007366], plants, yeast [PMID 3906034], bacteria and protozal parasites [PMID 8585735, 11443076]. The best characterized pathway is from the Gram-negative bacterium Klebsiella pneumoniae [PMID 8694776, 11371200, 9880484, 7852397, 8227039]. However, the initial steps of the methionine salvage pathway, between S-methyl-5'-thioadenosine (MTA) and 5-methylthioribulose-1-phosphate (MTRP), are different between microorganisms (such as the bacteria Klebsiella pneumoniae [PMID 8694776] and Bacillus subtilis [PMID 12022921]), protozoa (such as Giardia intestinalis and Plasmodium falciparum [PMID 2854458]) and mammalian cells. This pathway shows the methionine salvage pathway utilized by most bacteria. In all cases, MTRP is subsequently recycled to L-methionine by the same route. This metabolic differences in the first step of the pathway are being exploited for developing new drugs targeted against pathogenic microorganisms that utilize the MTA nucleosidase-MTR kinase pathway [PMID 2854458, 2153115, 1929327]. MTRP is coverted to 5-(methylthio)-2,3-dioxopentyl phosphate by the extraction of a water molecule, and the later is converted to 1,2-dihydroxy-5-(methylthio)pent-1-en-3-one by the enzyme 2,3-diketo-5-methylthiopentyl-1-phosphate enolase, which at least in some strains, such as Bacillus subtilis, is a member of the RubisCO protein family [PMID 17352497]. 1,2-dihydroxy-5-(methylthio)pent-1-en-3-one can be oxidized to 2-oxo-4-methylthiobutanoate (KMTB) non-enzymatically in the presence of air [PMID 7852397]. However, in the cell this reaction is catalyzed by the enzyme acireductone dioxygenase [Ni(II)-requiring] [PMID 11371200, 9880484]. It is yet unknown whether the non-enzymatic reaction occurs in vivo [PMID 7852397]. 1,2-dihydroxy-5-(methylthio)pent-1-en-3-one can also be oxidized to formate and 3-S-methylmercaptopropionate, which is a shunt of the methionine salvage pathway (see methylthiopropionate biosynthesis) [PMID 11371200, 9880484, 7852397]. Interestingly, the two reactions are catalyzed by enzymes that share a common polypeptide sequence and differ only in the metal ion present. The Fe-ARD enzyme catalyzes the conversion to 2-oxo-4-methylthiobutanoate, while the Ni-ARD enzyme produces 3-S-methylmercaptopropionate [PMID 12022880]. The purpose of this off-pathway reaction is yet unknown; it may, however, provide a mechanism for regulating L-methionine levels in vivo [PMID 11371200]. This Pathway in Plants: In plants, this methionine recycling pathway is known as the MTA or Yang Cycle. While studying the production of ethylene in apple fruit tissue, Baur and Yang noted that, although methionine was in quantities sufficient for the production of ethylene only for a few hours, ethylene was being produced for months. Since no volatile sulfur was detected, it was postulated that it was recycled to replenish the methionine pool. It was later shown that the methylthio group of MTA was recycled to methionine via 5'-methylthioribose (MTR) and 5'-methylthioribose-1-phosphate (MTR-1-P). It was initially thought that this methylthio group was transferred to a four carbon acceptor molecule such as homoserine to regenerate methionine. Later studies however showed that in plants, like in yeast cells, rat liver and bacterial extracts, the ribose moiety of MTA was also incorporated into the 2-aminobutyrate moiety of methionine. In animals, MTA is also recycled to methionine but not through the production of MTR. Instead, MTA is phosphorolytically cleaved by MTA phosphorylase (EC 2.4.2.28) to yield MTR-1-P. Although the participation of α-keto-γ-methylthiobutyric acid (KMB) as an intermediate in the Yang Cycle has been demonstrated in avocado extracts, little is known of the exact nature of the intermediates involved in the rest of the cycle. Key Notes on the plant Enzymes: Few enzymes have been characterized in plants for this pathway, and even fewer have been characterized with nucleic and/or protein sequences. The section of the pathway from SAM to MTR is fairly well characterized with enzymes purified from several species: methionine-adenosyltransferases (SAM), ACC synthases, MTA nucleosidases and MTR kinases. The latter part of the pathway, leading to the formation of KMB, has proven elusive. The conversion of KMB to methionine appears to occur rapidly as KMB does not seem to accumulate in plants. Recently, an enzyme from rice catalyzing the Fe2+-acireductone dioxygenase step (EC 1.13.11.54) has been isolated. This enzyme appears to have a preference for Fe2+ rather than Ni2+ suggesting the enzyme might be involved mostly in the methionine salvage I (bacteria and plants) rather than the shunt pathway producing the cytotoxic compound 3-S-methylthiopropionate (methylthiopropionate biosynthesis) [PMID 16297065]. Review: [PMID 19946895]

Reaction steps:
1. S-methyl-5-thio-α-D-ribose 1-phosphate => 5-(methylsulfanyl)-ribulose 1-phosphate (EC 5.3.1.23; 5.3.1.23-RXN)
   enzyme: 5-methylthioribose-1-phosphate isomerase, encoded by LSAT_1_V5_GN_4_4901, LSAT_1_V5_GN_5_98660, LSAT_1_V5_GN_5_140080, LSAT_1_V5_GN_5_60580, LSAT_1_V5_GN_7_54140, LSAT_1_V5_GN_7_51901, LSAT_1_V5_GN_7_37420, LSAT_1_V5_GN_2_74881, LSAT_1_V5_GN_2_111761
2. 5-(methylsulfanyl)-ribulose 1-phosphate => 5-(methylsulfanyl)-2,3-dioxopentyl 1-phosphate + H2O (EC 4.2.1.109; R145-RXN)
   enzyme: methylthioribulose-1-phosphate dehydratase, encoded by LSAT_1_V5_GN_7_104120, LSAT_1_V5_GN_9_97501
3. 5-(methylsulfanyl)-2,3-dioxopentyl 1-phosphate => H+ + 2-hydroxy-5-(methylsulfanyl)-3-oxopent-1-enyl 1-phosphate (EC 5.3.2.5; R82-RXN)
   no enzyme is linked to this step in the database
4. 2-hydroxy-5-(methylsulfanyl)-3-oxopent-1-enyl 1-phosphate + H2O => 1,2-dihydroxy-5-(methylsulfanyl)pent-1-en-3-one + phosphate (EC 3.1.3.87; R83-RXN)
   no enzyme is linked to this step in the database
5. 1,2-dihydroxy-5-(methylsulfanyl)pent-1-en-3-one + dioxygen => H+ + 4-(methylsulfanyl)-2-oxobutanoate + formate (EC 1.13.11.54; R147-RXN)
   enzyme: 1,2-dihydroxy-5-(methylthio)pent-1-en-3-one:oxygen oxidoreductase (formate-forming), encoded by LSAT_1_V5_GN_5_103240, LSAT_1_V5_GN_1_112921
6. 2-oxoglutaramate + L-methionine <=> L-glutamine + 4-(methylsulfanyl)-2-oxobutanoate (EC 2.6.1; RXN-15650)
   enzyme: 2-oxo-4-methylthiobutanoate-glutamine aminotransferase, encoded by LSAT_1_V5_GN_7_11140, LSAT_1_V5_GN_9_48821
7. 2-oxoglutaramate + H2O => 2-oxoglutarate + ammonium (EC 3.5.1.3, 3.5.1.111; RXN-13072)
   no enzyme is linked to this step in the database

Genes (15): LSAT_1_V5_GN_4_4901, LSAT_1_V5_GN_5_98660, LSAT_1_V5_GN_5_140080, LSAT_1_V5_GN_5_60580, LSAT_1_V5_GN_7_54140, LSAT_1_V5_GN_7_51901, LSAT_1_V5_GN_7_37420, LSAT_1_V5_GN_2_74881, LSAT_1_V5_GN_2_111761, LSAT_1_V5_GN_7_104120, LSAT_1_V5_GN_9_97501, LSAT_1_V5_GN_5_103240, LSAT_1_V5_GN_1_112921, LSAT_1_V5_GN_7_11140, LSAT_1_V5_GN_9_48821
